Organism: Corallococcus aberystwythensis. Proteins placed by automatic annotation (unreviewed entries).

Member: enoyl-[acyl-carrier-protein] reductase (NADH) (EC 1.3.1.9). Genes: fabI (D7W81_17350, A0A3A8QFU9)
  a 2,3-saturated acyl-[ACP] + NAD(+) = a (2E)-enoyl-[ACP] + NADH + H(+) [RHEA:10240]
Member: beta-ketoacyl-[acyl-carrier-protein] synthase III (EC 2.3.1.180). Genes: fabH (D7W81_15585, A0A3A8QT86)
  malonyl-[ACP] + acetyl-CoA + H(+) = 3-oxobutanoyl-[ACP] + CO2 + CoA [RHEA:12080]
Member: 3-oxoacyl-[acyl-carrier-protein] reductase (EC 1.1.1.100). Genes: fabG (D7W81_15595, A0A3A8QCK1)
  a (3R)-hydroxyacyl-[ACP] + NADP(+) = a 3-oxoacyl-[ACP] + NADPH + H(+) [RHEA:17397]
Member: beta-ketoacyl-[acyl-carrier-protein] synthase I (EC 2.3.1.41); beta-ketoacyl-[acyl-carrier-protein] synthase II (EC 2.3.1.179). Genes: fabF (D7W81_15605, A0A3A8QE02), fabF (D7W81_02095, A0A3A8QZS2)
  a fatty acyl-[ACP] + malonyl-[ACP] + H(+) = a 3-oxoacyl-[ACP] + holo-[ACP] + CO2 [RHEA:22836]
  (9Z)-hexadecenoyl-[ACP] + malonyl-[ACP] + H(+) = 3-oxo-(11Z)-octadecenoyl-[ACP] + holo-[ACP] + CO2 [RHEA:55040]
Other members. Genes: acpP (D7W81_22060, A0A3A8Q396), acpP (D7W81_15600, A0A3A8QCI6), accB (D7W81_07535, A0A3A8QUL0)

Pathway: fatty acid biosynthesis (lipid metabolism) in Corallococcus aberystwythensis.
